Organism: Lutibacter oricola. Proteins placed by automatic annotation (unreviewed entries).

Other members. Genes: SAMN05444411_103221 (A0A1H2ZF45), SAMN05444411_10610 (A0A1H3C0R0)

Pathway: purine nucleoside salvage (purine metabolism) in Lutibacter oricola.
